Proline biosynthesis in Quatrionicoccus australiensis D9

Genome GCF_020510525.1 (Betaproteobacteria); 4 of 4 orthologous groups present.

- ProB, Glutamate 5-kinase (COG0263; EC 2.7.2.11): KI612_RS16780 (WP_226441205.1, 372 aa)
- ProA, Gamma-glutamyl phosphate reductase (COG0014; EC 1.2.1.41): KI612_RS17360 (WP_226441317.1, 418 aa)
- ProC, Pyrroline-5-carboxylate reductase (COG0345; EC 1.5.1.2): KI612_RS18365 (WP_226441498.1, 270 aa)
- OCDMu, Ornithine cyclodeaminase (COG2423; EC 4.3.1.12): KI612_RS04030 (WP_226442553.1, 318 aa)
